Organism: Oryza nivara
Source: OnivaraCyc enzyme list, placed on PMN pathways by enzyme name (computationally predicted pathway/genome database)

Steps:
1. S-adenosyl-L-methionine + chloride => S-adenosyl-L-homocysteine + methyl chloride (EC 2.1.1.165)
   no enzyme is linked to this step in the database
2. S-adenosyl-L-methionine + iodide => S-adenosyl-L-homocysteine + methyl iodide (EC 2.1.1.165)
   enzyme: halide ion methyltransferase, encoded by ONIVA10G02010, ONIVA03G42560
3. S-adenosyl-L-methionine + bromide => S-adenosyl-L-homocysteine + methyl bromide (EC 2.1.1.165)
   no enzyme is linked to this step in the database
   follows step 1

Genes (2): ONIVA10G02010, ONIVA03G42560

This is the pathway methylhalides biosynthesis (plants)

Identifier: PWY-6730
Synonyms: biogenesis of methylhalides (plants)
Pathway class: Other Biosynthesis
Evidence in the reference record: computational

Summary (from the reference record of this pathway):
In recent years the destruction of the ozone layer due to the action of halogen radicals and its negative effects on earth has occupied scientific and popular imagination. Methyl halides from biogenic emissions are the main transporters of halogen radicals from the atmosphere to stratosphere. Of the halides, methyl chloride is the most abundant and is released from specific fungi and plants and by the burning of biomass. methyl bromide, which was extensively used as a soil fumigant and is known to strongly deplete stratospheric ozone, has been prohibited in recent times, but is produced by some marine organisms. methyl iodide has lesser half life that methyl chloride and methyl bromide but is known to affect the formation of marine aerosol formation and cloud condensation nuclei [PMID 10508052]. The anthropogenic, marine and terrestrial biogenic sources of halides are known [PMID 11791711, 10508052], but the mechanisms of biosynthesis are poorly understood. The enzymes involved are halide ion methyltransferase (HMT) and halide/thiol methyltransferase (HTMT). Several flowering plant families are involved in the formation of methyl halides [PMID 2371563, 7721844].
